# Amino acid metabolism > degradation > gamma-aminobutyrate (GABA) > gamma-aminobutyric acid pyruvate transaminase

Organism: Physcomitrium patens
Source: MapMan bin assignment (PLAZA 5.0)

Genes assigned to this bin (2):
- LOC112284110 (vanillin aminotransferase)
- LOC112285886 (gamma aminobutyrate transaminase 1, mitochondrial)

Identifier: 4.2.2.1
Parent bin: Amino acid metabolism > degradation > gamma-aminobutyrate (GABA)
